A KEGG organism pathway
Organism: Corynebacterium epidermidicanis (Prokaryotes > Bacteria > Actinomycetota > Corynebacterium)
The steps and any description are KEGG's general ones. This genome's genes are matched to them by orthology.

Reactions:
  Propenoyl-CoA <=> 3-Hydroxypropionyl-CoA. 3-Hydroxypropionyl-CoA <=> Propenoyl-CoA + H2O (R03045, EC 4.2.1.17). Catalysed by enoyl-CoA hydratase: echA8 (CEPID_11440).
  3-Oxopropanoate => Acetyl-CoA. 3-Oxopropanoate + CoA + NAD+ <=> Acetyl-CoA + CO2 + NADH + H+ (R00705, EC 1.2.1.18, 1.2.1.27). Catalysed by malonate-semialdehyde dehydrogenase (acetylating) / methylmalonate-semialdehyde dehydrogenase: mmsA (CEPID_02040).
  3-Oxopropanoate => Acetyl-CoA. 3-Oxopropanoate + CoA + NADP+ <=> Acetyl-CoA + CO2 + NADPH + H+ (R00706, EC 1.2.1.18). Catalysed by malonate-semialdehyde dehydrogenase (acetylating) / methylmalonate-semialdehyde dehydrogenase: mmsA.
  beta-Alanine => Pantothenate. ATP + (R)-Pantoate + beta-Alanine <=> AMP + Diphosphate + Pantothenate (R02473, EC 6.3.2.1). Catalysed by pantoate--beta-alanine ligase: panC (CEPID_02765).

The pathway described above: beta-Alanine metabolism - Corynebacterium epidermidicanis
KEGG pathway cei00410
Class: Metabolism > Metabolism of other amino acids
